EMBL GEMs Loktanella sediminum DSM 28715: Exchange and demand reactions
Organism: Loktanella sediminum DSM 28715
134 reactions.

Boundary reactions, extracellular space, both ways: D-Glucose; H2O; H+; 2-Phosphoglycolate; L-Leucine; 3'-AMP; 3'-cmp; 3'-GMP; 3-Oxoadipate; 3'-UMP; 4-Hydroxybenzoate; Chloride; L-alanine-D-glutamate-meso-2,6-diaminoheptanedioate-D-alanine; Dextrin; L-Arabinose; 4-Aminobutanoate; Acetaldehyde; Acetate; Choline; Phosphate; Ammonium; Agmatine; D-Alanyl-D-alanine; L-Cysteine; D-Alanine; Glycine; Cys-Gly; Maltose; N-Acetyl-D-glucosamine(anhydrous)N-Acetylmuramic acid; D Arabinose; Fe3+; L-Lysine; L-Aspartate; Potassium; L-Proline; Methanol; Butanesulfonate; Butyrate (n-C4:0); Benzoate; Calcium; Choline sulfate; Citrate; Magnesium; Mn2+; Co2+; Zinc; Succinate; Formate; Oxalate; CO2; Cu2+; O2; L-Glutamate; Decanoate (n-C10:0); 2-Dehydro-3-deoxy-D-gluconate; Dihydroxyacetone; D-Serine; 1-deoxy-D-xylulose; Ethanolamine; Ethanesulfonate; Ethanol; H2; Fe2+; Enterochelin; Fe-enterobactin; Formamide; D-Fructose; L-Fucose; Fumarate; Sn-Glycero-3-phosphocholine; D-Galactonate; Reduced glutathione; D-Gluconate; D-Glucarate; D-Glucuronate; Glycerol 3-phosphate; Glycine betaine; Glycerol 2-phosphate; Glycerol; Guanine; Hydrogen sulfide; Hexanesulfonate; L-Histidine; 4-Hydroxyphenylacetate; Hypoxanthine; Taurine; Isobutyrate; Indole 3 acetaldehyde; L-Isoleucine; Isethionic acid; KDO(2)-lipid IV(A); Lactose; KDO(2)-lipid (A); Maltoheptaose; Mannotetraose; Melibiose; L-Methionine; Molybdate; Nicotinate; Nitrite; UMP; Nitrate; Undecaprenyl diphosphate galactose-rhamnose-mannose-abequose-acetyl; Octanoate (n-C8:0); Propionate (n-C3:0); L-Prolinylglycine; Putrescine; Pyruvate; Sulfate; L-Valine; Raffinose; Spermidine; D-Ribose; L-Rhamnose; Salmochelin-S4-Fe-III; Salmochelin-S4; D-Sorbitol; Sulfite; Sulfur; Sucrose; Sulfoacetate; Trimethylamine; Trimethylamine N-oxide; Toluene; Trehalose; Thiosulfate; D-Xylose.
Boundary reactions, cytosol, leaves the system: 2-Octaprenyl-6-hydroxyphenol; 4-Hydroxy-benzyl alcohol; 5'-deoxyribose; Bis-molybdopterin guanine dinucleotide; Heme O; Lipoate (protein bound); Siroheme.